EMBL GEMs Beggiatoa leptomitiformis D 402: Oxidative Phosphorylation
Organism: Beggiatoa leptomitiformis D 402
17 reactions and 28 genes.
The model file names no subsystems; reactions are grouped by the subsystem or pathway that their identifiers have in BiGG, VMH, KEGG or MetaCyc, so a group may be only a fragment of its pathway.

1. ATP synthase (four protons for one ATP) (periplasm) (ATPS4rpp), EC 3.6.3.14
   ADP [cytosol] + Phosphate [cytosol] + 4 H+ [periplasm] -> ATP [cytosol] + 3 H+ [cytosol] + H2O [cytosol]
   Genes: WP_062152127.1 and WP_062152130.1 and WP_062152131.1 and WP_062152133.1 and WP_062152135.1 and WP_062152137.1 and WP_062152139.1 and WP_062152141.1

2. Calcium transport via ABC system (CA2abc), EC 3.6.3.8
   ATP [cytosol] + H2O [cytosol] + Calcium [extracellular space] -> ADP [cytosol] + Calcium [cytosol] + H+ [cytosol] + Phosphate [cytosol]
   Genes: WP_062153492.1

3. Hydrogenase (ubiquinone-8: 2 protons) (HYD1)
   2 H+ [cytosol] + H2 [cytosol] + Ubiquinone-8 [cytosol] -> Ubiquinol-8 [cytosol] + 2 H+ [extracellular space]
   Genes: WP_062147788.1 and WP_062147791.1 and WP_062147794.1

4. Hydrogenase (ubiquinone-8: 2 protons) (periplasm) (HYD1pp)
   2 H+ [cytosol] + H2 [cytosol] + Ubiquinone-8 [cytosol] -> Ubiquinol-8 [cytosol] + 2 H+ [periplasm]
   Genes: WP_062147788.1 and WP_062147791.1 and WP_062147794.1

5. Hydrogenase (menaquinone8: 2 protons) (periplasm) (HYD2pp)
   2 H+ [cytosol] + H2 [cytosol] + Menaquinone 8 [cytosol] -> Menaquinol 8 [cytosol] + 2 H+ [periplasm]
   Genes: WP_062147788.1 and WP_062147791.1 and WP_062147794.1

6. Hydrogenase (Demethylmenaquinone-8: 2 protons) (HYD3), EC 1.18.99.1
   2-Demethylmenaquinone 8 [cytosol] + 2 H+ [cytosol] + H2 [cytosol] -> 2-Demethylmenaquinol 8 [cytosol] + 2 H+ [extracellular space]
   Genes: WP_062147788.1 and WP_062147791.1 and WP_062147794.1

7. Hydrogenase (Demethylmenaquinone-8: 2 protons) (periplasm) (HYD3pp), EC 1.18.99.1
   2-Demethylmenaquinone 8 [cytosol] + 2 H+ [cytosol] + H2 [cytosol] -> 2-Demethylmenaquinol 8 [cytosol] + 2 H+ [periplasm]
   Genes: WP_062147788.1 and WP_062147791.1 and WP_062147794.1

8. L-Lactate dehydrogenase (ubiquinone) (L_LACD2), EC 1.1.2.3
   L-Lactate + Ubiquinone-8 -> Pyruvate + Ubiquinol-8  (cytosol)
   Genes: WP_062149914.1 and WP_062149916.1 and WP_062151012.1

9. L-Lactate dehydrogenase (menaquinone) (L_LACD3), EC 1.1.2.3
   L-Lactate + Menaquinone 8 -> Menaquinol 8 + Pyruvate  (cytosol)
   Genes: WP_062149914.1 and WP_062149916.1 and WP_062151012.1

10. NADH dehydrogenase (menaquinone-8 & 0 protons) (NADH10)
   H+ + Menaquinone 8 + NADH -> Menaquinol 8 + NAD+  (cytosol)
   Genes: WP_062147777.1

11. NADH dehydrogenase (ubiquinone-8 ) (NADH5)
   H+ + NADH + Ubiquinone-8 -> NAD+ + Ubiquinol-8  (cytosol)
   Genes: WP_062152104.1

12. NADPH Quinone Reductase (Ubiquinone-8) (NADPHQR2)
   H+ + NADPH + Ubiquinone-8 -> NADP+ + Ubiquinol-8  (cytosol)
   Genes: WP_062154410.1

13. NADPH Quinone Reductase (Menaquinone-8) (NADPHQR3)
   H+ + Menaquinone 8 + NADPH -> Menaquinol 8 + NADP+  (cytosol)
   Genes: WP_062147777.1

14. NAD transhydrogenase (NADTRHD), EC 1.6.1.3
   NAD+ + NADPH -> NADH + NADP+  (cytosol)
   Genes: WP_062150481.1 or (WP_062154606.1 and WP_062154608.1 and WP_062155578.1)

15. Nitrite Reductase (NADH) (NTRIR2x), EC 1.7.1.4
   5 H+ + 3 NADH + Nitrite -> 2 H2O + 3 NAD+ + Ammonium  (cytosol)
   Genes: WP_062151867.1 and WP_066246113.1

16. QRr
   H+ + NADPH + Ubiquinone -> NADP+ + Ubiquinol  (cytosol)
   Genes: WP_062155576.1

17. Thioredoxin reductase (NADPH) (TRDR), EC 1.8.1.9
   H+ + NADPH + Oxidized thioredoxin -> NADP+ + Reduced thioredoxin  (cytosol)
   Genes: WP_062154316.1 or WP_062154536.1 or (WP_062151689.1 and WP_062154536.1) or (WP_062154316.1 and WP_062154536.1)

Genes: WP_062152127.1, WP_062152130.1, WP_062152131.1, WP_062152133.1, WP_062152135.1, WP_062152137.1, WP_062152139.1, WP_062152141.1, WP_062153492.1, WP_062147788.1, WP_062147791.1, WP_062147794.1, WP_062149914.1, WP_062149916.1, WP_062151012.1, WP_062147777.1, WP_062152104.1, WP_062154410.1, WP_062150481.1, WP_062154606.1, WP_062154608.1, WP_062155578.1, WP_062151867.1, WP_066246113.1, WP_062155576.1, WP_062154316.1, WP_062154536.1, WP_062151689.1